Organism: Lupinus albus
Source: MapMan bin assignment (PLAZA 5.0)

Genes assigned to this bin (1):
- Lalb_Chr15g0087431

MapMan bin: Lipid metabolism > lipid degradation > phospholipase activities > phospholipase A2 activities > phospholipase A2 (pPLA2-I)
Identifier: 5.7.2.2.2
Parent bin: Lipid metabolism > lipid degradation > phospholipase activities > phospholipase A2 activities
